# Monobactam biosynthesis - Gordonia polyisoprenivorans
KEGG pathway gpo00261
Organism: Gordonia polyisoprenivorans (Prokaryotes > Bacteria > Actinomycetota > Gordonia)
Derived from the reference map by orthology, which does not show that the pathway is active here.
Class: Metabolism > Biosynthesis of other secondary metabolites

Reactions
  L-4-Hydroxyphenylglycine + L-Arginine + L-Serine => Nocardicin G. 5 ATP + 3 L-4-Hydroxyphenylglycine + L-Arginine + L-Serine + H2O <=> 5 AMP + 5 Diphosphate + Nocardicin G + L-4-Hydroxyphenylglycyl-L-arginine (R10880). Catalysed by MbtH protein: GPOL_c35750, GPOL_c35890.
  L-Aspartate => 4-Phospho-L-aspartate. ATP + L-Aspartate <=> ADP + 4-Phospho-L-aspartate (R00480, EC 2.7.2.4). Catalysed by aspartate kinase: ask (GPOL_c06800).
  Sulfate => Adenylyl sulfate. ATP + Sulfate <=> Diphosphate + Adenylyl sulfate (R00529, EC 2.7.7.4). Catalysed by bifunctional enzyme CysN/CysC: cysNC1 (GPOL_c14190), cysNC3 (GPOL_c40910); sulfate adenylyltransferase subunit 1: cysNC2 (GPOL_c29450); sulfate adenylyltransferase subunit 2: cysD1 (GPOL_c14180), cysD2 (GPOL_c29440), cysD3 (GPOL_c40920).
  Pyruvate + L-Aspartate 4-semialdehyde => (2S,4S)-4-Hydroxy-2,3,4,5-tetrahydrodipicolinate. L-Aspartate 4-semialdehyde + Pyruvate <=> (2S,4S)-4-Hydroxy-2,3,4,5-tetrahydrodipicolinate + H2O (R10147, EC 4.3.3.7). Catalysed by 4-hydroxy-tetrahydrodipicolinate synthase: dapA (GPOL_c20840).
  (2S,4S)-4-Hydroxy-2,3,4,5-tetrahydrodipicolinate => 2,3,4,5-Tetrahydrodipicolinate. 2,3,4,5-Tetrahydrodipicolinate + NAD+ + H2O <=> (2S,4S)-4-Hydroxy-2,3,4,5-tetrahydrodipicolinate + NADH + H+ (R04198, EC 1.17.1.8). Catalysed by 4-hydroxy-tetrahydrodipicolinate reductase: dapB (GPOL_c20650), GPOL_c46170.
  (2S,4S)-4-Hydroxy-2,3,4,5-tetrahydrodipicolinate => 2,3,4,5-Tetrahydrodipicolinate. 2,3,4,5-Tetrahydrodipicolinate + NADP+ + H2O <=> (2S,4S)-4-Hydroxy-2,3,4,5-tetrahydrodipicolinate + NADPH + H+ (R04199, EC 1.17.1.8). Catalysed by 4-hydroxy-tetrahydrodipicolinate reductase: dapB, GPOL_c46170.

Other genes on the map
  asd (GPOL_c06810): aspartate-semialdehyde dehydrogenase Asd [K00133; EC 1.2.1.11]
